S-adenosyl-L-methionine biosynthesis in Acetobacter pasteurianus

Class: Amino-acid biosynthesis. Proteins placed by automatic annotation (unreviewed entries).

Sub-pathway: S-adenosyl-L-methionine from L-methionine
Step 1 of 1: methionine adenosyltransferase (EC 2.5.1.6). Genes: metK2 (APE01nite_15930, A0A4Y3TTR6)
  L-methionine + ATP + H2O = S-adenosyl-L-methionine + phosphate + diphosphate [RHEA:21080]
